Organism: Allosphingosinicella humi. Proteins placed by automatic annotation (unreviewed entries).

Member: 4-hydroxybenzoate polyprenyltransferase (EC 2.5.1.39). Genes: ubiA (DF286_02700, A0A2U2J0U1)
  all-trans-octaprenyl diphosphate + 4-hydroxybenzoate = 4-hydroxy-3-(all-trans-octaprenyl)benzoate + diphosphate [RHEA:27782]
Member: 2-methoxy-6-polyprenyl-1,4-benzoquinol methylase (EC 2.1.1.201); demethylmenaquinone methyltransferase (EC 2.1.1.163). Genes: ubiE (DF286_11005, A0A2U2J4R5)
  a 2-methoxy-6-(all-trans-polyprenyl)benzene-1,4-diol + S-adenosyl-L-methionine = a 5-methoxy-2-methyl-3-(all-trans-polyprenyl)benzene-1,4-diol + S-adenosyl-L-homocysteine + H(+) [RHEA:28286]
  a 2-demethylmenaquinol + S-adenosyl-L-methionine = a menaquinol + S-adenosyl-L-homocysteine + H(+) [RHEA:42640]
Member: 3-demethylubiquinol 3-O-methyltransferase (EC 2.1.1.64); 2-polyprenyl-6-hydroxyphenol methylase (EC 2.1.1.222). Genes: ubiG (DF286_09060, A0A2U2J3T3)
  a 3-demethylubiquinol + S-adenosyl-L-methionine = a ubiquinol + S-adenosyl-L-homocysteine + H(+) [RHEA:44380]
  a 3-(all-trans-polyprenyl)benzene-1,2-diol + S-adenosyl-L-methionine = a 2-methoxy-6-(all-trans-polyprenyl)phenol + S-adenosyl-L-homocysteine + H(+) [RHEA:31411]
Member: 3-demethoxyubiquinol 3-hydroxylase (EC 1.14.99.60). Genes: coq7 (DF286_08985, A0A2U2J6H4)
  a 5-methoxy-2-methyl-3-(all-trans-polyprenyl)benzene-1,4-diol + AH2 + O2 = a 3-demethylubiquinol + A + H2O [RHEA:50908]
Other members. Genes: DF286_06080 (A0A2U2J2H7), ubiB (DF286_11000, A0A2U2J4S9)

Pathway: ubiquinone biosynthesis (cofactor biosynthesis) in Allosphingosinicella humi.
